Organism: Streptomonospora litoralis. Proteins placed by automatic annotation (unreviewed entries).

Sub-pathway: isopentenyl diphosphate from 1-deoxy-D-xylulose 5-phosphate
Step 1 of 6: 1-deoxy-D-xylulose-5-phosphate reductoisomerase (EC 1.1.1.267). Genes: dxr (EKD16_19325, A0A4P6Q4J7)
  2-C-methyl-D-erythritol 4-phosphate + NADP(+) = 1-deoxy-D-xylulose 5-phosphate + NADPH + H(+) [RHEA:13717]
Step 2 of 6: 2-C-methyl-D-erythritol 4-phosphate cytidylyltransferase (EC 2.7.7.60). Genes: ispD2 (EKD16_03260, A0A4P6PWK7)
  2-C-methyl-D-erythritol 4-phosphate + CTP + H(+) = 4-CDP-2-C-methyl-D-erythritol + diphosphate [RHEA:13429]
Step 3 of 6: 4-(cytidine 5'-diphospho)-2-C-methyl-D-erythritol kinase (EC 2.7.1.148). Genes: ispE (EKD16_20395, A0A4P6Q6A1)
  4-CDP-2-C-methyl-D-erythritol + ATP = 4-CDP-2-C-methyl-D-erythritol 2-phosphate + ADP + H(+) [RHEA:18437]
Step 4 of 6: 2-C-methyl-D-erythritol 2,4-cyclodiphosphate synthase (EC 4.6.1.12). Genes: ispF (EKD16_01925, A0A4V0ZJ45)
  4-CDP-2-C-methyl-D-erythritol 2-phosphate = 2-C-methyl-D-erythritol 2,4-cyclic diphosphate + CMP [RHEA:23864]
Step 5 of 6: (E)-4-hydroxy-3-methylbut-2-enyl-diphosphate synthase (flavodoxin) (EC 1.17.7.3). Genes: ispG (EKD16_19315, A0A4P6Q4J6)
  (2E)-4-hydroxy-3-methylbut-2-enyl diphosphate + oxidized [flavodoxin] + H2O + 2 H(+) = 2-C-methyl-D-erythritol 2,4-cyclic diphosphate + reduced [flavodoxin] [RHEA:43604]
Step 6 of 6: 4-hydroxy-3-methylbut-2-enyl diphosphate reductase (EC 1.17.7.4). Genes: ispH2 (EKD16_15010, A0A4P6Q3K2)
  isopentenyl diphosphate + 2 oxidized [2Fe-2S]-[ferredoxin] + H2O = (2E)-4-hydroxy-3-methylbut-2-enyl diphosphate + 2 reduced [2Fe-2S]-[ferredoxin] + 2 H(+) [RHEA:24488]
  dimethylallyl diphosphate + 2 oxidized [2Fe-2S]-[ferredoxin] + H2O = (2E)-4-hydroxy-3-methylbut-2-enyl diphosphate + 2 reduced [2Fe-2S]-[ferredoxin] + 2 H(+) [RHEA:24825]
Step 6 of 6: 4-hydroxy-3-methylbut-2-enyl diphosphate reductase (EC 1.17.7.4). Genes: ispH1 (EKD16_03515, A0A4P6Q1D5)
  dimethylallyl diphosphate + 2 oxidized [2Fe-2S]-[ferredoxin] + H2O = (2E)-4-hydroxy-3-methylbut-2-enyl diphosphate + 2 reduced [2Fe-2S]-[ferredoxin] + 2 H(+) [RHEA:24825]
  isopentenyl diphosphate + 2 oxidized [2Fe-2S]-[ferredoxin] + H2O = (2E)-4-hydroxy-3-methylbut-2-enyl diphosphate + 2 reduced [2Fe-2S]-[ferredoxin] + 2 H(+) [RHEA:24488]

Pathway: isopentenyl diphosphate biosynthesis via DXP pathway (isoprenoid biosynthesis) in Streptomonospora litoralis.
